Isopentenyl diphosphate biosynthesis via mevalonate pathway in Streptococcus minor

Class: Isoprenoid biosynthesis. Proteins placed by automatic annotation (unreviewed entries).

Other members. Genes: mvk (EII38_06520, A0A3P1VCC9), EII38_06510 (A0A3P1VCS5)
